Organism: Arabidopsis lyrata
Source: PlantRegMap
Method: promoter scan with the factor's binding motif, no further support

Genes with the motif in their promoter (212):
932988, 327036, 491137, 917668, 947013, 473306, 332532, 937830, 495190, 928513, 948458, 348948, 921620, 349241, 494864, 342844, 929399, 470601, 359772, 486578, 948527, 924379, 475779, 496665, 949302,
483631, 486577, 485467, 925053, 952513, 919978, 950480, 916513, 923470, 937041, 926427, 937726, 480439, 484188, 943386, 945051, 472381, 904152, 918667, 327322, 491427, 496651, 474673, 948265, 352427,
888739, 475803, 331242, 933914, 936381, 314605, 893788, 922188, 475723, 471706, 949055, 491947, 951508, 494390, 483116, 908604, 939108, 489454, 320708, 888000, 485540, 915611, 939446, 471186, 484297,
480711, 935879, 921165, 495882, 914784, 927888, 324226, 937996, 482547, 495568, 334407, 487310, 338919, 490831, 935481, 939860, 317667, 470534, 490216, 920458, 487207, 927674, 933837, 928119, 938670,
922901, 331241, 479578, 918702, 480099, 495196, 475919, 489176, 321975, 497369, 939192, 477224, 924267, 486650, 471334, 899831, 475062, 921526, 496133, 891747, 940449, 890936, 473651, 471128, 907030,
485296, 889755, 312453, 471257, 888459, 919411, 893810, 489237, 898783, 343018, 484606, 313509, 907895, 323679, 495247, 324227, 480360, 891351, 935835, 488488, 474221, 898723, 496973, 331280, 489003,
481274, 911360, 323657, 486804, 482856, 496787, 943306, 943546, 887977, 949599, 474220, 934955, 472106, 496882, 951276, 488545, 905293, 949143, 489853, 472688, 944495, 939577, 929682, 936983, 946862,
470048, 492640, 895812, 493652, 472250, 950964, 494628, 358858, 348153, 357174, 487312, 494776, 478776, 489446, 952190, 359775, 937568, 489475, 477608, 930513, 319309, 353057, 484507, 899003, 481013,
486956, 480100, 470616, 342282, 318060, 478777, 909859, 470484, 476879, 356293, 940650, 487597

Regulon: 476076 targets
